A KEGG organism pathway
Organism: Candidatus Kinetoplastidibacterium crithidiae TCC036E (Prokaryotes > Bacteria > Betaproteobacteria > Kinetoplastidibacterium)
The steps and any description are KEGG's general ones. This genome's genes are matched to them by orthology.

Reactions
  L-Glutamine => Ammonia + L-Glutamate. L-Glutamine + H2O <=> L-Glutamate + Ammonia (R00256, EC 6.3.5.5). Catalysed by carbamoyl-phosphate synthase large subunit: CDEE_0370; carbamoyl-phosphate synthase small subunit: CDEE_0369.
  L-Glutamine => Carbamoyl phosphate. 2 ATP + L-Glutamine + HCO3- + H2O <=> 2 ADP + Orthophosphate + L-Glutamate + Carbamoyl phosphate (R00575, EC 6.3.5.5). Catalysed by carbamoyl-phosphate synthase large subunit: CDEE_0370; carbamoyl-phosphate synthase small subunit: CDEE_0369.
  L-Glutamine => D-Glucosamine 6-phosphate. L-Glutamine + D-Fructose 6-phosphate <=> L-Glutamate + D-Glucosamine 6-phosphate (R00768, EC 2.6.1.16). Catalysed by glutamine---fructose-6-phosphate transaminase (isomerizing): CDEE_0254.
  L-Glutamine => 5-Phosphoribosylamine. 5-Phosphoribosylamine + Diphosphate + L-Glutamate <=> L-Glutamine + 5-Phospho-alpha-D-ribose 1-diphosphate + H2O (R01072, EC 2.4.2.14). Catalysed by amidophosphoribosyltransferase: CDEE_0573.
  L-Aspartate => N6-(1,2-Dicarboxyethyl)-AMP. GTP + IMP + L-Aspartate <=> GDP + Orthophosphate + N6-(1,2-Dicarboxyethyl)-AMP (R01135, EC 6.3.4.4). Catalysed by adenylosuccinate synthase: CDEE_0658.
  N6-(1,2-Dicarboxyethyl)-AMP => Fumarate. N6-(1,2-Dicarboxyethyl)-AMP <=> Fumarate + AMP (R01083, EC 4.3.2.2). Catalysed by adenylosuccinate lyase: CDEE_0628.
  L-Aspartate => N-Carbamoyl-L-aspartate. Carbamoyl phosphate + L-Aspartate <=> Orthophosphate + N-Carbamoyl-L-aspartate (R01397, EC 2.1.3.2). Catalysed by aspartate carbamoyltransferase catalytic subunit: CDEE_0445.

This pathway is Alanine, aspartate and glutamate metabolism - Candidatus Kinetoplastidibacterium crithidiae TCC036E.
KEGG pathway kct00250
Class: Metabolism > Amino acid metabolism
